Glycolysis

Organism: Saccharomyces cerevisiae
Source: Reactome R-SCE-70171; GO: canonical glycolysis (GO:0061621)

Inferred computationally, by protein orthology, from the curated human pathway; names of forms and residue numbers follow that pathway's proteins.

Parent pathway: Glucose metabolism
Child pathways:
- Regulation of glycolysis by fructose 2,6-bisphosphate metabolism
- Regulation of Glucokinase by Glucokinase Regulatory Protein

References, PMID: 16051738

Steps in order:

Reaction 1: TPI1 dimer isomerizes DHAP to GA3P
Reaction: DHAP => GA3P
Location: cytosol
Enzyme or catalyst: TPI1 dimer, triose-phosphate isomerase activity (active unit: TPI1) (EC 5.3.1.1)
Where:
  DHAP = glycerone phosphate(2-)
  GA3P = D-glyceraldehyde 3-phosphate(2-)
  TPI1 dimer = complex of 2 TPI1
References, PMID: 16511037, 6434534
Followed by: step 2

Reaction 2: GADPH tetramer dehydrogenates GA3P
Reaction: Pi + GA3P + NAD => 1,3BPG + H+ + NADH
Location: cytosol
Enzyme or catalyst: GAPDH tetramers, glyceraldehyde-3-phosphate dehydrogenase (NAD+) (phosphorylating) activity (active unit: GAPDH monomers) (EC 1.2.1.12)
Where:
  1,3BPG = 3-phosphonato-D-glyceroyl phosphate(4-)
  GAPDH tetramers = any of glyceraldehyde-3-phosphate dehydrogenase tetramer, glyceraldehyde-3-phosphate dehydrogenase, testis-specific, tetramer
  glyceraldehyde-3-phosphate dehydrogenase tetramer = complex of 4 GAPDH (TDH3)
  glyceraldehyde-3-phosphate dehydrogenase, testis-specific, tetramer = complex of 4 Homologues of GAPDHS
  Homologues of GAPDHS = any of GAPDHS (TDH2), GAPDHS (TDH3), GAPDHS (TDH1)
References, PMID: 18910716, 10714828, 183598, 2793178, 3170585, 7144574, 18910717
Follows, from another pathway: ATP + D-glyceraldehyde => ADP + D-glyceraldehyde 3-phosphate (in Fructose catabolism)
Followed by: step 3, step 4
Leads on, in another pathway, to: PGM1:Mg2+ isomerises G1P to G6P (in Glycogen breakdown (glycogenolysis))

Reaction 3: PGK complexes dephosphorylate 1,3BPG
Reaction: 1,3BPG + ADP => ATP + 3PG
Location: cytosol
Enzyme or catalyst: PGK complexes, phosphoglycerate kinase activity (active unit: PGK monomers) (EC 2.7.2.3)
Where:
  3PG = 3-phosphonato-D-glycerate(3-)
  PGK complexes = any of PGK1 complex, PGK2 complex
  PGK1 complex = complex of PGK1, Mg2+
  PGK2 complex = complex of Mg2+, PGK2 (PGK1)
References, PMID: 6771269, 3453121, 5009693, 1278465, 7391027
Followed by: step 7

Reaction 4: BPGM dimer isomerises 1,3BPG to 2,3BPG
Reaction: 1,3BPG => H+ + 2,3BPG
Location: cytosol
Enzyme or catalyst: BPGM dimer, bisphosphoglycerate mutase activity (active unit: Homologues of BPGM) (EC 5.4.2.4)
Where:
  2,3BPG = 2,3-bisphosphonato-D-glycerate(5-)
  BPGM dimer = complex of 2 Homologues of BPGM
  Homologues of BPGM = any of BPGM (GPM1), BPGM (GPM2), BPGM (GPM3)
References, PMID: 4555506, 5687724
Follows, from another pathway: PGK complexes (PGK1,2) phosphorylate 3PG to form 1,3BPG (in Gluconeogenesis)

Reaction 5: HK1,2,3,GCK,HKDC1 phosphorylate Glc to form G6P
Reaction: ATP + Glc => H+ + ADP + G6P
Location: cytosol
Enzyme or catalyst: GCK, HK1, HK2, HK3, glucokinase activity (active unit: GCK, HK1, HK2, HK3) (EC 2.7.1.2)
Where:
  Glc = D-glucopyranose
  G6P = alpha-D-glucose 6-phosphate(2-)
  GCK, HK1, HK2, HK3 = any of Homologues of GCK, Homologues of HK1, HK1 (HXK2), Homologues of HK3
  Homologues of GCK = any of GCK (HXK1), GCK (HXK2), GCK (GLK1), GCK (EMI2), GCK (NGK1)
  Homologues of HK1 = any of HK1 (HXK1), HK1 (HXK2), HK1 (GLK1), HK1 (EMI2), HK1 (NGK1)
  Homologues of HK3 = any of HK3 (HXK1), HK3 (HXK2), HK3 (GLK1), HK3 (EMI2), HK3 (NGK1)
References, PMID: 34782236, 1871135, 11780755, 25648650, 30517626, 7150652, 8325892, 8786021, 9493266
Followed by: step 10, step 6
Leads on, in another pathway, to: G6PD multimers dehydrogenate G6P (in Pentose phosphate pathway); PGM1:Mg2+ isomerises G6P to G1P (in Glycogen synthesis)

Reaction 6: PGM2L1:Mg2+ phosphorylates G6P to G1,6BP
Reaction: 1,3BPG + G6P => G1,6BP + H+ + 3PG
Location: cytosol
Enzyme or catalyst: PGM2L1:Mg2+, glucose-1,6-bisphosphate synthase activity (active unit: PGM2L1 (PRM15)) (EC 2.7.1.106)
Where:
  G1,6BP = alpha-D-glucose 1,6-bisphosphate(4-)
  PGM2L1:Mg2+ = complex of Mg2+, PGM2L1 (PRM15)
References, PMID: 18927083, 17804405
Follows, from another pathway: GPI dimer isomerizes Fru(6)P to G6P (in Gluconeogenesis)
Followed by: step 7

Reaction 7: PGAM dimers isomerise 3PG to 2PG
Reaction: 3PG => 2PG
Location: cytosol
Enzyme or catalyst: PGAM dimers, phosphoglycerate mutase activity (active unit: PGAM monomers) (EC 5.4.2.11, 5.4.2.12)
Where:
  2PG = 2-phosphonato-D-glycerate(3-)
  PGAM dimers = any of phosphoglycerate mutase 1 dimer, phosphoglycerate mutase 2 dimer
  phosphoglycerate mutase 1 dimer = complex of 2 PGAM1 (GPM1)
  phosphoglycerate mutase 2 dimer = complex of 2 Homologues of PGAM2
  Homologues of PGAM2 = any of PGAM2 (GPM1), PGAM2 (GPM2), PGAM2 (GPM3)
References, PMID: 2846554, 15710582, 4827367, 8447317
Followed by: step 8

Reaction 8: Enolase dimers dehydrates 2PG
Reaction: 2PG => PEP + H2O
Location: cytosol
Enzyme or catalyst: enolase dimer, phosphopyruvate hydratase activity (active unit: ENO monomers) (EC 4.2.1.11)
Where:
  PEP = phosphonatoenolpyruvate
  enolase dimer = any of enolase 1 dimer, (alpha), enolase 2 dimer, (gamma, neuronal), enolase 4 dimer
  enolase 1 dimer, (alpha) = complex of 2 Homologues of ENO1, Mg2+
  Homologues of ENO1 = any of ENO1, ENO1 (ENO2), ENO1 (ERR1), ENO1 (ERR2), ENO1 (ERR3)
  enolase 2 dimer, (gamma, neuronal) = complex of Mg2+, 2 Homologues of ENO2
  Homologues of ENO2 = any of ENO2 (ENO1), ENO2, ENO2 (ERR1), ENO2 (ERR2), ENO2 (ERR3)
  enolase 4 dimer = complex of 2 Homologues of ENO4, Mg2+
  Homologues of ENO4 = any of ENO4 (ENO1), ENO4 (ENO2), ENO4 (ERR1), ENO4 (ERR2), ENO4 (ERR3)
References, PMID: 2462567, 3529090, 11506403, 3208766, 4413246, 23446454
Followed by: step 9

Reaction 9: Pyruvate kinase dephosphorylates PEP to PYR
Reaction: H+ + PEP + ADP => ATP + Pyruvate
Location: cytosol
Enzyme or catalyst: pyruvate kinase tetramer, pyruvate kinase activity (active unit: pyruvate kinase monomer) (EC 2.7.1.40)
Positive regulators: F1,6PP
Inhibitors (-): cAMP | Homologues of PolyUb-PKM-1 | ATP [nucleoplasm] | Ac-CoA
Where:
  pyruvate kinase tetramer = any of pyruvate kinase M1 complex, pyruvate kinase L complex
  pyruvate kinase M1 complex = complex of 4 Homologues of PKM-1, Mg2+, K+
  Homologues of PKM-1 = any of PKM-1 (CDC19), PKM-1 (PYK2)
  pyruvate kinase L complex = complex of Mg2+, K+, 4 PKLR-2 (CDC19)
  cAMP = 3',5'-cyclic AMP(1-)
  F1,6PP = beta-D-fructofuranose 1,6-bisphosphate(4-)
  Homologues of PolyUb-PKM-1 = any of PolyUb-PKM-1 (CDC19), PolyUb-PKM-1 (PYK2)
  PolyUb-PKM-1 (CDC19): with ubiquitinylated lysine
  PolyUb-PKM-1 (PYK2): with ubiquitinylated lysine
  Ac-CoA = acetyl-CoA(4-)
References, PMID: 15982340, 18191611, 34383978, 1896471, 2040271, 15996096, 11960989, 3126495
Leads on, in another pathway, to: VDAC1 transports PYR from cytosol to mitochondrial intermembrane space (in Pyruvate metabolism)

Reaction 10: GPI dimer isomerizes G6P
Reaction: G6P => Fru(6)P
Location: cytosol
Enzyme or catalyst: GPI dimer, glucose-6-phosphate isomerase activity (active unit: GPI (PGI1)) (EC 5.3.1.9)
Where:
  Fru(6)P = beta-D-fructofuranose 6-phosphate(2-)
  GPI dimer = complex of 2 GPI (PGI1)
References, PMID: 11371164, 7989588, 13538944
Followed by: step 11
Leads on, in another pathway, to: MPI isomerises Fru6P to Man6P (in Synthesis of GDP-mannose); PFKFKB dimer phosphorylates Fru(6)P (in Regulation of glycolysis by fructose 2,6-bisphosphate metabolism); GFPT1,2 transfer an amino group from L-Gln to F6P to form GlcN6P (in Synthesis of UDP-N-acetyl-glucosamine); TALDO1 transforms Fru(6)P and E4P to sedoheptulose 7-phosphate and GA3P (in Pentose phosphate pathway)

Reaction 11: PFK tetramer phosphorylates Fru(6)P
Reaction: ATP + Fru(6)P => H+ + F1,6PP + ADP
Location: cytosol
Enzyme or catalyst: PFK tetramer, 6-phosphofructokinase activity (active unit: PFK monomer) (EC 2.7.1.11)
Positive regulators: ADP | AMP | D-Fructose 2,6-bisphosphate
Inhibitors (-): CIT | ATP
Where:
  PFK tetramer = any of phosphofructokinase, L4 complex, phosphofructokinase, M4 complex, phosphofructokinase, P4 complex
  phosphofructokinase, L4 complex = complex of 4 Homologues of PFKL
  Homologues of PFKL = any of PFKL (PFK1), PFKL (PFK2)
  phosphofructokinase, M4 complex = complex of 4 PFKL (PFK2)
  phosphofructokinase, P4 complex = complex of 4 Homologues of PFKP
  Homologues of PFKP = any of PFKP (PFK1), PFKP (PFK2)
  CIT = citrate(3-)
  D-Fructose 2,6-bisphosphate = beta-D-fructofuranose 2,6-bisphosphate(4-)
References, PMID: 6451249, 2960695, 8117307, 7825568, 6444721

Genes (sub-pathways included) (27): CDC19, EMI2, ENO1, ENO2, ERR1, ERR2, ERR3, FBP26, GLK1, GPM1, GPM2, GPM3, HXK1, HXK2, NGK1, PFK1, PFK2, PFK27, PGI1, PGK1, PRM15, PYK2, TDH1, TDH2, TDH3, TPI1, YLR345W